A KEGG organism pathway
Organism: Micromonospora sp. HM134 (Prokaryotes > Bacteria > Actinomycetota > Micromonospora)
The steps and any description are KEGG's general ones. This genome's genes are matched to them by orthology.

Reaction sequence 1
1. L-Methionine => S-Adenosyl-L-methionine. Orthophosphate + Diphosphate + S-Adenosyl-L-methionine <=> ATP + L-Methionine + H2O (R00177, EC 2.5.1.6). Catalysed by S-adenosylmethionine synthetase: FJK98_10990.
2. S-Adenosyl-L-methionine => S-Adenosyl-L-homocysteine. S-Adenosyl-L-methionine + DNA cytosine <=> S-Adenosyl-L-homocysteine + 5-Methylcytosine in DNA (R04858, EC 2.1.1.37). Catalysed by DNA (cytosine-5)-methyltransferase 1: FJK98_31595, FJK98_31660, FJK98_31795.
3. S-Adenosyl-L-homocysteine => L-Homocysteine. S-Adenosyl-L-homocysteine + H2O <=> Adenosine + L-Homocysteine (R00192, EC 3.13.2.1). Catalysed by adenosylhomocysteinase: FJK98_05210.
4. L-Serine + L-Homocysteine => L-Cystathionine. L-Serine + L-Homocysteine <=> L-Cystathionine + H2O (R01290, EC 4.2.1.22). Catalysed by cystathionine beta-synthase: FJK98_04875.

Reaction sequence 2
1. L-Serine <=> O-Acetyl-L-serine. L-Serine + Acetyl-CoA <=> O-Acetyl-L-serine + CoA (R00586, EC 2.3.1.30). Catalysed by serine O-acetyltransferase: FJK98_04655.
2. O-Acetyl-L-serine + Hydrogen sulfide => L-Cysteine. O-Acetyl-L-serine + Hydrogen sulfide <=> L-Cysteine + Acetate (R00897, EC 2.5.1.47). Catalysed by cysteine synthase: cysK (FJK98_14165), FJK98_01685, FJK98_04645.

Reaction sequence 3 (genes listed for only part of it)
1. L-Aspartate => 4-Phospho-L-aspartate. ATP + L-Aspartate <=> ADP + 4-Phospho-L-aspartate (R00480, EC 2.7.2.4). Catalysed by aspartate kinase: FJK98_30895, FJK98_01295.
2. 4-Phospho-L-aspartate => L-Aspartate 4-semialdehyde. L-Aspartate 4-semialdehyde + Orthophosphate + NADP+ <=> 4-Phospho-L-aspartate + NADPH + H+ (R02291, EC 1.2.1.11). Catalysed by aspartate-semialdehyde dehydrogenase: FJK98_26470, FJK98_30890, FJK98_01290.
3. L-Aspartate 4-semialdehyde <=> L-Homoserine. L-Homoserine + NAD+ <=> L-Aspartate 4-semialdehyde + NADH + H+ (R01773, EC 1.1.1.3). Catalysed by homoserine dehydrogenase: FJK98_27005. Alternatively: L-Homoserine + NADP+ <=> L-Aspartate 4-semialdehyde + NADPH + H+ (R01775, EC 1.1.1.3). Catalysed by homoserine dehydrogenase: FJK98_27005.
4. L-Homoserine <=> O-Succinyl-L-homoserine. Reaction R01777. No gene is listed for this step.
5. O-Succinyl-L-homoserine => L-Cystathionine. O-Succinyl-L-homoserine + L-Cysteine <=> L-Cystathionine + Succinate (R03260, EC 2.5.1.48). Catalysed by cystathionine gamma-synthase: FJK98_04925.
6. From the product of step 3: L-Homoserine => O-Phospho-L-homoserine. ATP + L-Homoserine <=> ADP + O-Phospho-L-homoserine (R01771, EC 2.7.1.39). Catalysed by homoserine kinase: FJK98_26975.
7. O-Phospho-L-homoserine => L-Cystathionine. Reaction R13363. No gene is listed for this step.
8. L-Cystathionine => L-Homocysteine. Reaction R01286. No gene is listed for this step.
9. L-Homocysteine => L-Methionine. 5-Methyltetrahydrofolate + L-Homocysteine <=> Tetrahydrofolate + L-Methionine (R00946, EC 2.1.1.13). Catalysed by 5-methyltetrahydrofolate--homocysteine methyltransferase: metH (FJK98_19485). Alternatively: 5-Methyltetrahydropteroyltri-L-glutamate + L-Homocysteine <=> Tetrahydropteroyltri-L-glutamate + L-Methionine (R04405, EC 2.1.1.14). Catalysed by 5-methyltetrahydropteroyltriglutamate--homocysteine methyltransferase: metE (FJK98_12405).

Further reactions
  S-Adenosyl-L-methionine => S-Adenosylmethioninamine. S-Adenosyl-L-methionine + H+ <=> S-Adenosylmethioninamine + CO2 (R00178, EC 4.1.1.50). Catalysed by S-adenosylmethionine decarboxylase: FJK98_12810.
  S-Adenosylmethioninamine => 5'-Methylthioadenosine. S-Adenosylmethioninamine + Putrescine <=> 5'-Methylthioadenosine + Spermidine (R01920, EC 2.5.1.16). Catalysed by spermidine synthase: FJK98_00760.
  5'-Methylthioadenosine => S-Methyl-5-thio-D-ribose 1-phosphate. 5'-Methylthioadenosine + Orthophosphate <=> Adenine + S-Methyl-5-thio-D-ribose 1-phosphate (R01402, EC 2.4.2.28). Catalysed by 5'-methylthioadenosine phosphorylase: FJK98_05370.
  L-Cystathionine <=> L-Cysteine. L-Cystathionine + H2O <=> L-Cysteine + Ammonia + 2-Oxobutanoate (R01001, EC 4.4.1.1). Catalysed by cystathionine gamma-lyase: FJK98_07060.
  L-Methionine => Methanethiol. L-Methionine + H2O <=> Methanethiol + Ammonia + 2-Oxobutanoate (R00654, EC 4.4.1.11). Catalysed by methionine-gamma-lyase: FJK98_23360.
  5'-Methylthioadenosine => 5'-S-Methyl-5'-thioinosine. 5'-Methylthioadenosine + H2O <=> 5'-S-Methyl-5'-thioinosine + Ammonia (R09660, EC 3.5.4.31). Catalysed by 5-methylthioadenosine/S-adenosylhomocysteine deaminase: FJK98_18065, FJK98_14290, FJK98_24960.
  S-Adenosyl-L-methionine => N-Acyl-L-homoserine lactone + 5'-Methylthioadenosine. Acyl-[acyl-carrier protein] + S-Adenosyl-L-methionine <=> Acyl-carrier protein + 5'-Methylthioadenosine + N-Acyl-L-homoserine lactone (R08940, EC 2.3.1.184). Catalysed by acyl homoserine lactone synthase: FJK98_31890.
  S-Inosyl-L-homocysteine => S-Adenosyl-L-homocysteine. S-Adenosyl-L-homocysteine + H2O <=> S-Inosyl-L-homocysteine + Ammonia (R00193, EC 3.5.4.28). Catalysed by 5-methylthioadenosine/S-adenosylhomocysteine deaminase: FJK98_18065, FJK98_14290, FJK98_24960.
  O-Acetyl-L-homoserine => L-Homocysteine. O-Acetyl-L-homoserine + Thiosulfate + Thioredoxin + H+ <=> L-Homocysteine + Sulfite + Thioredoxin disulfide + Acetate (R02026). Catalysed by cystathionine gamma-synthase: FJK98_04925.
  O-Acetyl-L-homoserine => L-Cystathionine. O-Acetyl-L-homoserine + L-Cysteine <=> L-Cystathionine + Acetate (R03217, EC 2.5.1.48). Catalysed by cystathionine gamma-synthase: FJK98_04925.
  O-Succinyl-L-homoserine => 2-Oxobutanoate. O-Succinyl-L-homoserine + H2O <=> 2-Oxobutanoate + Succinate + Ammonia (R00999, EC 2.5.1.48). Catalysed by cystathionine gamma-synthase: FJK98_04925.
  2-Oxobutanoate <=> (S)-2-Aminobutanoate. (S)-2-Aminobutanoate + 2-Oxoglutarate <=> 2-Oxobutanoate + L-Glutamate (R10991, EC 2.6.1.42). Catalysed by branched-chain amino acid aminotransferase: FJK98_15150, FJK98_06915.
  (S)-2-Aminobutanoate => gamma-L-Glutamyl-L-2-aminobutyrate. ATP + L-Glutamate + (S)-2-Aminobutanoate <=> ADP + Orthophosphate + gamma-L-Glutamyl-L-2-aminobutyrate (R10993, EC 6.3.2.2). Catalysed by glutamate---cysteine ligase: egtA (FJK98_16735).
  O-Succinyl-L-homoserine => L-Homocysteine. O-Succinyl-L-homoserine + Hydrogen sulfide <=> L-Homocysteine + Succinate (R01288, EC 2.5.1.48). Catalysed by cystathionine gamma-synthase: FJK98_04925.
  L-Cysteine <=> Pyruvate. L-Cysteine + H2O <=> Hydrogen sulfide + Pyruvate + Ammonia (R00782, EC 4.4.1.1). Catalysed by cystathionine gamma-lyase: FJK98_07060.
  3-Sulfino-L-alanine => 3-Sulfinylpyruvate. 3-Sulfino-L-alanine + 2-Oxoglutarate <=> 3-Sulfinylpyruvate + L-Glutamate (R02619, EC 2.6.1.1). Catalysed by aspartate aminotransferase: FJK98_09465.
  Mercaptopyruvate => Pyruvate. Mercaptopyruvate + Thioredoxin <=> Hydrogen sulfide + Pyruvate + Thioredoxin disulfide (R03105, EC 2.8.1.2). Catalysed by thiosulfate/3-mercaptopyruvate sulfurtransferase: FJK98_29750, FJK98_08255, FJK98_00235.
  L-Cysteine <=> Mercaptopyruvate. L-Cysteine + 2-Oxoglutarate <=> Mercaptopyruvate + Glutamate (R00896, EC 2.6.1.1). Catalysed by aspartate aminotransferase: FJK98_09465.
  L-Cysteate <=> 3-Sulfopyruvate. L-Cysteate + 2-Oxoglutarate <=> 3-Sulfopyruvate + L-Glutamate (R02433, EC 2.6.1.1). Catalysed by aspartate aminotransferase: FJK98_09465.
  L-Cystine => Thiocysteine. L-Cystine + H2O <=> Pyruvate + Ammonia + Thiocysteine (R02408, EC 4.4.1.1). Catalysed by cystathionine gamma-lyase: FJK98_07060.
  L-Serine => Dehydroalanine. L-Serine <=> Dehydroalanine + H2O (R00590, EC 4.3.1.17). Catalysed by L-serine dehydratase: FJK98_02885.
  O-Phospho-L-serine <=> 3-Phosphonooxypyruvate. O-Phospho-L-serine + 2-Oxoglutarate <=> 3-Phosphonooxypyruvate + L-Glutamate (R04173, EC 2.6.1.52). Catalysed by phosphoserine aminotransferase: FJK98_02835.
  3-Phosphonooxypyruvate <=> 3-Phospho-D-glycerate. 3-Phospho-D-glycerate + NAD+ <=> 3-Phosphonooxypyruvate + NADH + H+ (R01513, EC 1.1.1.95). Catalysed by D-3-phosphoglycerate dehydrogenase / 2-oxoglutarate reductase: FJK98_06895.
  O-Phospho-L-serine => L-Cysteine. O-Phospho-L-serine + Hydrogen sulfide <=> L-Cysteine + Orthophosphate (R07274, EC 2.5.1.47). Catalysed by cysteine synthase: cysK, FJK98_01685, FJK98_04645.
  O-Phospho-L-serine => S-Sulfo-L-cysteine. O-Phospho-L-serine + Thiosulfate <=> S-Sulfo-L-cysteine + Orthophosphate (R12092, EC 2.8.5.1). Catalysed by S-sulfo-L-cysteine synthase (3-phospho-L-serine-dependent): FJK98_22250.
  (2R)-3-Sulfolactate <=> 3-Sulfopyruvate. (2R)-3-Sulfolactate + NAD+ <=> 3-Sulfopyruvate + NADH + H+ (R07136, EC 1.1.1.37). Catalysed by malate dehydrogenase: FJK98_28200.

Compounds on the reference map, across all species
S-Adenosyl-L-methionine; S-Adenosyl-L-homocysteine; Pyruvate; L-Alanine; L-Aspartate; Glutathione; Sulfate; L-Serine; L-Methionine; Sulfite; L-Cysteine; 2-Oxobutanoate; L-Homocysteine; 5'-Methylthioadenosine; 3-Phospho-D-glycerate; L-Homoserine; Hydrogen sulfide; Methanethiol; L-Aspartate 4-semialdehyde; L-Cystine; L-Cysteate; 3-Sulfino-L-alanine; D-Cysteine; Mercaptopyruvate; O-Acetyl-L-serine; O-Phospho-L-serine; O-Acetyl-L-homoserine; O-Succinyl-L-homoserine; S-Adenosylmethioninamine; 4-Methylthio-2-oxobutanoic acid; 1-Aminocyclopropane-1-carboxylate; L-Homocystine; Thiocysteine; Dehydroalanine; L-Cystathionine; (S)-2-Aminobutanoate; L-Methionine S-oxide; 4-Phospho-L-aspartate; 5-Methylthio-D-ribose; N-Formylmethionine; 3-Phosphonooxypyruvate; S-Inosyl-L-homocysteine; S-Ribosyl-L-homocysteine; S-Methyl-5-thio-D-ribose 1-phosphate; S-Methyl-5-thio-D-ribulose 1-phosphate; Nicotianamine; Aminoacyl-L-methionine; S-Glutathionyl-L-cysteine; 3-Sulfinylpyruvate; 3-Sulfopyruvate; 3-Mercaptolactate; S-Sulfo-L-cysteine; Ethylene; 3-(Methylthio)propanoate; Sulfur dioxide; 1-Deoxy-D-xylulose 5-phosphate; HSO3-; (S)-3-Sulfolactate; (2R)-3-Sulfolactate; 1,2-Dihydroxy-5-(methylthio)pent-1-en-3-one; 2,3-Diketo-5-methylthiopentyl-1-phosphate; 2-Hydroxy-3-keto-5-methylthiopentenyl-1-phosphate; N-Acyl-L-homoserine lactone; 5'-S-Methyl-5'-thioinosine; gamma-L-Glutamyl-L-2-aminobutyrate; Ophthalmate; S-Methyl-1-thio-D-xylulose 5-phosphate

This pathway is Cysteine and methionine metabolism - Micromonospora sp. HM134.
KEGG pathway mich00270
Class: Metabolism > Amino acid metabolism

Cysteine and methionine are sulfur-containing amino acids. Cysteine is synthesized from serine through different pathways in different organism groups. In bacteria and plants, cysteine is converted from serine (via acetylserine) by transfer of hydrogen sulfide. In animals, methionine-derived homocysteine is used as sulfur source and its condensation product with serine (cystathionine) is converted to cysteine. Cysteine is metabolized to pyruvate in multiple routes. Methionine is an essential amino acid, which animals cannot synthesize. In bacteria and plants, methionine is synthesized from aspartate. S-Adenosylmethionine (SAM), synthesized from methionine and ATP, is a methyl group donor in many important transfer reactions including DNA methylation for regulation of gene expression. SAM may also be used to regenerate methionine in the methionine salvage pathway.

Modules complete in this genome
  Cysteine biosynthesis, serine => cysteine (M00021)
  Methionine degradation (M00035)
  Cysteine biosynthesis, homocysteine + serine => cysteine (M00338)

Related pathways
  Glycolysis / Gluconeogenesis; Alanine, aspartate and glutamate metabolism; Glycine, serine and threonine metabolism; Valine, leucine and isoleucine biosynthesis; Taurine and hypotaurine metabolism; Glutathione metabolism; Pyruvate metabolism; Propanoate metabolism; Pantothenate and CoA biosynthesis; Terpenoid backbone biosynthesis; Sulfur metabolism
